Organism: Anthoceros agrestis
Source: MapMan bin assignment (PLAZA 5.0)

Genes assigned to this bin (1):
- AagrBONN_evm.TU.Sc2ySwM_368.879

MapMan bin: RNA processing > organelle machinery > pre-mRNA splicing > plastidial RNA splicing > group-II intron splicing > ribonuclease (RNC1)
Identifier: 16.11.4.1.1.2
Parent bin: RNA processing > organelle machinery > pre-mRNA splicing > plastidial RNA splicing > group-II intron splicing
